External stimuli response > pathogen > defense mechanisms > systemic acquired resistance (SAR) > pipecolic acid metabolism > cyclodeaminase (SARD4)
Oryza sativa ssp. japonica, MapMan bin assignment (PLAZA 5.0)

Identifier: 26.9.3.1.5.2
Parent bin: External stimuli response > pathogen > defense mechanisms > systemic acquired resistance (SAR) > pipecolic acid metabolism

Genes assigned to this bin (1):
- LOC4349222 (protein SAR DEFICIENT 4)
